Organism: Spiroplasma gladiatoris. Proteins placed by automatic annotation (unreviewed entries).

Sub-pathway: GMP from XMP (L-Gln route)
Step 1 of 1: GMP synthase (glutamine-hydrolyzing) (EC 6.3.5.2). Genes: guaA (SGLAD_v1c08880, A0A4P7AIH8)
  XMP + L-glutamine + ATP + H2O = GMP + L-glutamate + AMP + diphosphate + 2 H(+) [RHEA:11680]

Pathway: GMP biosynthesis (purine metabolism) in Spiroplasma gladiatoris.
